A KEGG organism pathway
Organism: Candidatus Protochlamydia amoebophila (Prokaryotes > Bacteria > Chlamydiota > Protochlamydia)
Genes are placed on KEGG's reference pathway by orthology. The organism may not use every step.

Reaction sequence 1 (genes listed for only part of it)
1. Acetyl-CoA + Oxaloacetate <=> Citrate. Citrate + CoA <=> Acetyl-CoA + H2O + Oxaloacetate (R00351, EC 2.3.3.1). Catalysed by citrate synthase: PC_RS08485.
2. Citrate <=> cis-Aconitate. Citrate <=> cis-Aconitate + H2O (R01325, EC 4.2.1.3). Catalysed by aconitate hydratase A / 2-methylisocitrate dehydratase: acnA (PC_RS04170).
3. cis-Aconitate <=> Isocitrate. Isocitrate <=> cis-Aconitate + H2O (R01900, EC 4.2.1.3). Catalysed by aconitate hydratase A / 2-methylisocitrate dehydratase: acnA.
4. Isocitrate => Glyoxylate. Reaction R00479. No gene is listed for this step.
5. Acetyl-CoA + Glyoxylate => (S)-Malate. Reaction R00472 or R00473 then R10612. No gene is listed for this step.
6. (S)-Malate <=> Oxaloacetate. (S)-Malate + NAD+ <=> Oxaloacetate + NADH + H+ (R00342, EC 1.1.1.37). Catalysed by malate dehydrogenase: PC_RS08490.

Further reactions
- Glycine => L-Serine. 5,10-Methylenetetrahydrofolate + Glycine + H2O <=> Tetrahydrofolate + L-Serine (R00945, EC 2.1.2.1). Catalysed by glycine hydroxymethyltransferase: PC_RS02165.
- Glycine => Ammonia. Glycine + Tetrahydrofolate + NAD+ <=> 5,10-Methylenetetrahydrofolate + Ammonia + CO2 + NADH + H+ (R01221, EC 1.4.1.27). Catalysed by glycine cleavage system P protein (glycine dehydrogenase) subunit 1: PC_RS01375; glycine cleavage system P protein (glycine dehydrogenase) subunit 2: PC_RS01380; dihydrolipoyl dehydrogenase: PC_RS00745, PC_RS05250; glycine cleavage system T protein (aminomethyltransferase): PC_RS01365; glycine cleavage system H protein: PC_RS01370.
- L-Glutamate => L-Glutamine. ATP + L-Glutamate + Ammonia <=> ADP + Orthophosphate + L-Glutamine (R00253, EC 6.3.1.2). Catalysed by glutamine synthetase: PC_RS05975.

Compounds on the reference map, across all species
Oxygen; CO2; Ammonia; Pyruvate; Acetyl-CoA; L-Glutamate; 2-Oxoglutarate; Hydrogen peroxide; Oxaloacetate; Glycine; Succinate; Glyoxylate; Formate; L-Glutamine; L-Serine; Succinyl-CoA; Propanoyl-CoA; Butanoyl-CoA; (S)-Malate; Citrate; Glycolate; Hydroxypyruvate; 3-Phospho-D-glycerate; Oxalate; D-Glycerate; Glycolaldehyde; Isocitrate; Oxalyl-CoA; Acetoacetyl-CoA; cis-Aconitate; meso-Tartaric acid; 2-Phospho-D-glycerate; (S)-Methylmalonyl-CoA; Formyl-CoA; Crotonoyl-CoA; Pentanoyl-CoA; (R,R)-Tartaric acid; Dihydroxyfumarate; 2-Phosphoglycolate; 4-Hydroxy-2-oxoglutarate; 2-Hydroxy-3-oxopropanoate; D-Ribulose 1,5-bisphosphate; (R)-Methylmalonyl-CoA; Ethylene glycol; Mesaconate; 3-Ethylmalate; 3-Oxalomalate; 3-Propylmalate; Formyl phosphate; 2-Hydroxy-3-oxoadipate; 2-Hydroxy-3-oxosuccinate; trans-2,3-Epoxysuccinate; (R)-3-Hydroxybutanoyl-CoA; L-threo-3-Methylaspartate; L-Malyl-CoA; L-erythro-3-Methylmalyl-CoA; 2-Methylfumaryl-CoA; N-Formylderivatives; (2S)-Ethylmalonyl-CoA; (2S)-Methylsuccinyl-CoA; (2R)-Ethylmalonyl-CoA

This pathway is Glyoxylate and dicarboxylate metabolism - Candidatus Protochlamydia amoebophila.
KEGG pathway pcu00630
Class: Metabolism > Carbohydrate metabolism

Modules complete in this genome
- Glycine cleavage system (M00621)
